Protoheme biosynthesis in Ruania alba

Class: Porphyrin-containing compound metabolism. Proteins placed by automatic annotation (unreviewed entries).

Member: coproporphyrin ferrochelatase (EC 4.99.1.9). Genes: cpfC (SAMN04488554_2071, A0A1H5HWH1)
  Fe-coproporphyrin III + 2 H(+) = coproporphyrin III + Fe(2+) [RHEA:49572]
